Amino sugar and nucleotide sugar metabolism - Halyomorpha halys (brown marmorated stink bug)
KEGG pathway hhal00520
Organism: Halyomorpha halys (brown marmorated stink bug) (Eukaryotes > Animals > Insects > other Insecta)
Genes are placed on KEGG's reference pathway by orthology. The organism may not use every step.
Class: Metabolism > Carbohydrate metabolism

UDP-GlcNAc biosynthesis, eukaryotes, Fru-6P => UDP-GlcNAc (module M00892, complete in this genome)
1) D-Fructose 6-phosphate => D-Glucosamine 6-phosphate. L-Glutamine + D-Fructose 6-phosphate <=> L-Glutamate + D-Glucosamine 6-phosphate (R00768, EC 2.6.1.16). Catalysed by glutamine---fructose-6-phosphate transaminase (isomerizing): 106686596.
2) D-Glucosamine 6-phosphate => N-Acetyl-D-glucosamine 6-phosphate. Acetyl-CoA + D-Glucosamine 6-phosphate <=> CoA + N-Acetyl-D-glucosamine 6-phosphate (R02058, EC 2.3.1.4). Catalysed by glucosamine-phosphate N-acetyltransferase: Gnpnat (106682505).
3) N-Acetyl-D-glucosamine 6-phosphate <=> N-Acetyl-alpha-D-glucosamine 1-phosphate (R08193, EC 5.4.2.3). Catalysed by phosphoacetylglucosamine mutase: nst (106688052).
4) N-Acetyl-alpha-D-glucosamine 1-phosphate => UDP-N-acetyl-alpha-D-glucosamine. UTP + N-Acetyl-alpha-D-glucosamine 1-phosphate <=> Diphosphate + UDP-N-acetyl-alpha-D-glucosamine (R00416, EC 2.7.7.23). Catalysed by UDP-N-acetylglucosamine/UDP-N-acetylgalactosamine diphosphorylase: mmy (106689008).

UDP-Glc biosynthesis, Glc => UDP-Glc (module M00549, complete in this genome)
1) alpha-D-Glucose => alpha-D-Glucose 6-phosphate. ATP + alpha-D-Glucose <=> ADP + alpha-D-Glucose 6-phosphate (R01786, EC 2.7.1.1). Catalysed by hexokinase: Hex-A (106680585), 106684597, 106684904, 106684594.
2) alpha-D-Glucose 6-phosphate <=> D-Glucose 1-phosphate. D-Glucose 1-phosphate <=> alpha-D-Glucose 6-phosphate (R00959, EC 5.4.2.2). Catalysed by phosphoglucomutase: Pgm1 (106690810); phosphoglucomutase / phosphopentomutase: Pgm2a (106687342).
3) D-Glucose 1-phosphate <=> UDP-glucose. UTP + D-Glucose 1-phosphate <=> Diphosphate + UDP-glucose (R00289, EC 2.7.7.9). Catalysed by UTP--glucose-1-phosphate uridylyltransferase: UGP (106684659).

GDP-Man biosynthesis, Man => GDP-Man (module M01015, complete in this genome)
1) D-Mannose => D-Mannose 6-phosphate. ATP + D-Mannose <=> ADP + D-Mannose 6-phosphate (R01326, EC 2.7.1.1). Catalysed by hexokinase: Hex-A, 106684597, 106684904, 106684594.
2) D-Mannose 6-phosphate <=> D-Mannose 1-phosphate (R01818, EC 5.4.2.8). Catalysed by phosphomannomutase: Pmm2 (106680084).
3) D-Mannose 1-phosphate <=> GDP-mannose. GTP + D-Mannose 1-phosphate <=> Diphosphate + GDP-mannose (R00885, EC 2.7.7.13). Catalysed by mannose-1-phosphate guanylyltransferase: Gmppb (106682719), Gmppa (106685202).

UDP-Gal biosynthesis, Gal => UDP-Gal (module M00554, complete in this genome)
1) alpha-D-Galactose => alpha-D-Galactose 1-phosphate. ATP + alpha-D-Galactose <=> ADP + alpha-D-Galactose 1-phosphate (R01092, EC 2.7.1.6). Catalysed by galactokinase: 106685971, 106685972.
2) alpha-D-Galactose 1-phosphate <=> UDP-alpha-D-galactose. UDP-glucose + alpha-D-Galactose 1-phosphate <=> D-Glucose 1-phosphate + UDP-alpha-D-galactose (R00955, EC 2.7.7.12). Catalysed by UDPglucose--hexose-1-phosphate uridylyltransferase: Galt (106683193).

UDP-Xyl/L-Ara biosynthesis, UDP-Glc => UDP-Xyl => UDP-L-Ala (module M00997, partly present)
1) UDP-glucose => UDP-glucuronate. UDP-glucose + H2O + 2 NAD+ <=> UDP-glucuronate + 2 NADH + 2 H+ (R00286, EC 1.1.1.22). Catalysed by UDPglucose 6-dehydrogenase: sgl (106677806).
2) UDP-glucuronate => UDP-D-xylose. UDP-glucuronate <=> UDP-D-xylose + CO2 (R01384, EC 4.1.1.35). Catalysed by UDP-glucuronate decarboxylase: Uxs (106677852).
3) UDP-D-xylose <=> UDP-L-arabinose. Reaction R01473. No gene is listed for this step.

Further reactions
N-Acetyl-alpha-D-galactosamine 1-phosphate <=> UDP-N-acetyl-D-galactosamine. UTP + N-Acetyl-alpha-D-galactosamine 1-phosphate <=> Diphosphate + UDP-N-acetyl-D-galactosamine (R10183, EC 2.7.7.83). Catalysed by UDP-N-acetylglucosamine/UDP-N-acetylgalactosamine diphosphorylase: mmy.
N-Acetyl-D-glucosamine => N-Acetyl-D-glucosamine 6-phosphate. ATP + N-Acetyl-D-glucosamine <=> ADP + N-Acetyl-D-glucosamine 6-phosphate (R01201, EC 2.7.1.59). Catalysed by N-acetylglucosamine kinase: Nagk (106688997).
D-Fructose 6-phosphate <=> D-Mannose 6-phosphate. D-Mannose 6-phosphate <=> D-Fructose 6-phosphate (R00772, EC 5.3.1.8). Catalysed by mannose-6-phosphate isomerase: 106680669, 106687461, 106686100, 106686101, 106686103, 106686106.
UDP-glucose <=> UDP-alpha-D-galactose (R00291, EC 5.1.3.2). Catalysed by UDP-glucose 4-epimerase: 106682035, 106683122, 106686318.
D-Glucosamine 6-phosphate => D-Fructose 6-phosphate. D-Glucosamine 6-phosphate + H2O <=> D-Fructose 6-phosphate + Ammonia (R00765, EC 3.5.99.6). Catalysed by glucosamine-6-phosphate deaminase: Oscillin (106677378).
UDP-N-acetyl-alpha-D-glucosamine => Chitin. UDP-N-acetyl-alpha-D-glucosamine + Chitin <=> UDP + Chitin (R02335, EC 2.4.1.16). Catalysed by chitin synthase: kkv (106684638).
Chitin => N-Acetyl-D-glucosamine. Chitin + H2O <=> N-Acetyl-D-glucosamine + Chitin (R01206, EC 3.2.1.14). Catalysed by chitinase: 106679003, 106689247, 106689339, 106680494, 106680499, 106681087, 106682832, 106682836, Cht7 (106692989), 106683198, Cht6 (106681525), 112211242, Cht5 (106685015).
N-Acetyl-D-glucosamine 6-phosphate => D-Glucosamine 6-phosphate. N-Acetyl-D-glucosamine 6-phosphate + H2O <=> D-Glucosamine 6-phosphate + Acetate (R02059, EC 3.5.1.25). Catalysed by N-acetylglucosamine-6-phosphate deacetylase: 106690138.
D-Glucosamine => D-Glucosamine 6-phosphate. ATP + D-Glucosamine <=> ADP + D-Glucosamine 6-phosphate (R01961, EC 2.7.1.1). Catalysed by hexokinase: Hex-A, 106684597, 106684904, 106684594.
Chitin => Chitobiose. Chitin + H2O <=> Chitobiose + Chitin (R02334, EC 3.2.1.14). Catalysed by chitinase: 106679003, 106689247, 106689339, 106680494, 106680499, 106681087, 106682832, 106682836, Cht7, 106683198, Cht6, 112211242, Cht5.
Chitobiose => N-Acetyl-D-glucosamine. Chitobiose + H2O <=> 2 N-Acetyl-D-glucosamine (R00022, EC 3.2.1.52). Catalysed by hexosaminidase: 106688309, 106677711, Hexo1 (106684806).
alpha-D-Glucose 6-phosphate <=> beta-D-Fructose 6-phosphate (R02740, EC 5.3.1.9). Catalysed by glucose-6-phosphate isomerase: Pgi (106684829).
alpha-D-Glucose 6-phosphate <=> D-Fructose 6-phosphate (R13199, EC 5.3.1.9). Catalysed by glucose-6-phosphate isomerase: Pgi.
GDP-L-fucose <=> GDP-4-dehydro-6-deoxy-D-mannose. GDP-L-fucose + NADP+ <=> GDP-4-dehydro-6-deoxy-D-mannose + NADPH + H+ (R05692, EC 1.1.1.271). Catalysed by GDP-L-fucose synthase: Gmer (106692767).
D-Fructose => D-Fructose 6-phosphate. ATP + D-Fructose <=> ADP + D-Fructose 6-phosphate (R00760, EC 2.7.1.1). Catalysed by hexokinase: Hex-A, 106684597, 106684904, 106684594.
N-Acetyl-D-galactosamine => N-Acetyl-alpha-D-galactosamine 1-phosphate. N-Acetyl-D-galactosamine + ATP <=> N-Acetyl-alpha-D-galactosamine 1-phosphate + ADP (R08967, EC 2.7.1.157). Catalysed by N-acetylgalactosamine kinase: Galk (106686188).

Other genes on the map
NANS (106681070): sialic acid synthase isoform X1 [K05304; EC 2.5.1.56, 2.5.1.57, 2.5.1.132]
106692493: N-acetylneuraminate lyase B isoform X1 [K01639; EC 4.1.3.3]
Csas (106687600): N-acylneuraminate cytidylyltransferase [K21749; EC 2.7.7.43, 2.7.7.92]
106688624: NADH-cytochrome b5 reductase-like [K00326; EC 1.6.2.2]
106682809: cytochrome b5 reductase 4 [K00326; EC 1.6.2.2]
106683893: NADH-cytochrome b5 reductase 3 isoform X1 [K00326; EC 1.6.2.2]
Gmd (106688064): GDP-mannose 4,6 dehydratase [K01711; EC 4.2.1.47]

Compounds on the reference map, across all species
UDP-glucose; D-Glucose; UDP-N-acetyl-alpha-D-glucosamine; UDP-alpha-D-galactose; D-Fructose 6-phosphate; D-Fructose; GDP-mannose; D-Glucose 1-phosphate; CMP-N-acetylneuraminate; N-Acetyl-D-glucosamine; D-Mannose; UDP-glucuronate; D-Xylose; UDP-D-xylose; D-Glucuronate; UDP-N-acetyl-D-galactosamine; D-Arabinose; L-Arabinose; alpha-D-Glucose; N-Acetylneuraminate; D-Mannose 6-phosphate; GDP-L-fucose; D-Glucosamine; D-Galacturonate; D-Glucosamine 6-phosphate; N-Acetyl-D-glucosamine 6-phosphate; GDP-glucose; alpha-D-Galactose 1-phosphate; Chitin; ADP-glucose; CDP-glucose; UDP-D-galacturonate; D-Mannose 1-phosphate; N-Acetyl-D-mannosamine; alpha-D-Glucose 6-phosphate; Pectin; Chitosan; UDP-L-arabinose; GDP-D-mannuronate; alpha-D-Galactose; Ferricytochrome b5; Ferrocytochrome b5; L-Fucose; UDP-N-acetylmuramate; N-Acetyl-D-galactosamine; UDP-N-acetyl-D-mannosamine; CDP-4-dehydro-6-deoxy-D-glucose; GDP-4-dehydro-6-deoxy-D-mannose; UDP-apiose; Chitobiose; CDP-abequose; UDP-L-rhamnose; GDP-L-galactose; 1,4-beta-D-Xylan; Arabinan; N-Acetylmuramate; GDP-6-deoxy-D-talose; L-Fucose 1-phosphate; GDP-6-deoxy-D-mannose; N-Glycoloyl-neuraminate; CDP-3,6-dideoxy-D-glucose; CDP-3,6-dideoxy-D-mannose; CMP-N-glycoloylneuraminate; UDP-alpha-D-galactofuranose; beta-L-Arabinose 1-phosphate; 1-Phospho-alpha-D-galacturonate; UDP-4-dehydro-6-deoxy-D-glucose; N-Acetyl-D-mannosamine 6-phosphate; CDP-4-dehydro-3,6-dideoxy-D-glucose; N-Acetyl-alpha-D-glucosamine 1-phosphate; UDP-N-acetyl-2-amino-2-deoxy-D-glucuronate; UDP-2-acetamido-4-dehydro-2,6-dideoxyglucose; UDP-2-acetamido-4-amino-2,4,6-trideoxy-alpha-D-glucose; UDP-N-acetyl-3-(1-carboxyvinyl)-D-glucosamine; D-Glucuronate 1-phosphate; D-Glucosaminide; alpha-D-Glucosamine 1-phosphate; UDP-N-acetyl-D-mannosaminouronate; N-Acetylneuraminate 9-phosphate; D-Galactosamine 6-phosphate; UDP-6-sulfoquinovose; UDP-N-acetyl-D-galactosaminuronic acid; GDP-L-gulose; UDP-L-Ara4N; UDP-L-Ara4FN; UDP-L-Ara4O; Undecaprenyl phosphate alpha-L-Ara4FN; Undecaprenyl phosphate alpha-L-Ara4N; alpha-D-Arabinopyranose 1-phosphate; N-Acetylmuramic acid 6-phosphate; GDP-D-arabinopyranose; CDP-4-dehydro-3,6-dideoxy-D-glucose epimer; CDP-ascarylose; UDP-4-keto-rhamnose; N-Acetyl-alpha-D-galactosamine 1-phosphate; UDP-L-arabinofuranose; UDP-2,3-diacetamido-2,3-dideoxy-alpha-D-glucuronate; UDP-2,3-diacetamido-2,3-dideoxy-alpha-D-mannuronate; 1,6-Anhydro-N-acetyl-beta-muramate; UDP-2-acetamido-2,6-dideoxy-beta-L-arabino-hexos-4-ulose; UDP-4-amino-4,6-dideoxy-N-acetyl-beta-L-altrosamine; UDP-2,4-bis(acetamido)-2,4,6-trideoxy-beta-L-altropyranose; 2,4-Bis(acetamido)-2,4,6-trideoxy-beta-L-altropyranose; Pseudaminic acid; CMP-pseudaminic acid; UDP-N,N'-diacetylbacillosamine; UDP-2-acetamido-3-amino-2,3-dideoxy-alpha-D-glucuronate; UDP-2-acetamido-2-deoxy-alpha-D-ribo-hex-3-uluronate; N,N'-Diacetyllegionaminate; CMP-N,N'-diacetyllegionaminate; 2,4-Diacetamido-2,4,6-trideoxy-D-mannopyranose; GDP-4-amino-4,6-dideoxy-alpha-D-mannose; GDP-4-acetamido-4,6-dideoxy-alpha-D-mannose; 3-Deoxy-D-glycero-D-galacto-non-2-ulopyranosonate; N-Acetylmuramic acid alpha-1-phosphate; 3-Deoxy-D-glycero-D-galacto-non-2-ulopyranosonate 9-phosphate; CMP-3-deoxy-D-glycero-D-galacto-non-2-ulopyranosonate; alpha-D-Galactosamine 1-phosphate

Modules complete in this genome
UDP-Glc biosynthesis, Glc => UDP-Glc (M00549)
UDP-Gal biosynthesis, Gal => UDP-Gal (M00554)
UDP-GlcNAc biosynthesis, eukaryotes, Fru-6P => UDP-GlcNAc (M00892)
UDP-GlcNAc biosynthesis, GlcNAc => UDP-GlcNAc (M01003)
GDP-Man biosynthesis, Man => GDP-Man (M01015)
GDP-Man biosynthesis, Fru-6P => GDP-Man (M01000)

Related pathways
Glycolysis / Gluconeogenesis; Pentose and glucuronate interconversions; Fructose and mannose metabolism; Galactose metabolism; Ascorbate and aldarate metabolism; Starch and sucrose metabolism; N-Glycan biosynthesis
